UDP-alpha-D-xylose biosynthesis in Camellia sinensis

Class: Nucleotide-sugar biosynthesis. Proteins placed by automatic annotation (unreviewed entries).

Sub-pathway: UDP-alpha-D-xylose from UDP-alpha-D-glucuronate
Step 1 of 1: UDP-glucuronate decarboxylase (EC 4.1.1.35). Genes: HYC85_031765 (A0A7J7FRI3), HYC85_000651 (A0A7J7I334)
  UDP-alpha-D-glucuronate + H(+) = UDP-alpha-D-xylose + CO2 [RHEA:23916]

Not placed at a step:
Other members. Genes: HYC85_032241 (A0A7J7FUN8), HYC85_024855 (A0A7J7G9C5), HYC85_019234 (A0A7J7GL90), HYC85_019235 (A0A7J7GL93), HYC85_021965 (A0A7J7GN18), HYC85_017754 (A0A7J7GT96), HYC85_006665 (A0A7J7HM48)
